SGSH: predicted functional interactions
Reactome functional interaction network. Organism: Homo sapiens.

- SGSH has a predicted functional interaction (classifier score) with IDS (0.96).